oleate biosynthesis I (plants)

Organism: Cucumis melo
Source: MuskmelonCyc enzyme list, placed on PMN pathways by enzyme name (computationally predicted pathway/genome database)

Identifier: PWY-5147
Synonyms: stearoyl-ACP desaturation pathway
Pathway class: Oleate Biosynthesis
Part of: superpathway of fatty acid biosynthesis II (plant)
Linked pathways: a stearoyl-[acp] -> stearate biosynthesis II (bacteria and plants)
Evidence in the reference record: computational

Summary (from the reference record of this pathway):
In most plants, the primary products of the fatty acid biosynthesis pathway (fatty acid elongation -- saturated) are palmitoyl-ACP (16:0-ACP) and stearoyl-ACP (18:0-ACP) which give rise to the two commonly found saturated fatty acids palmitate (16:0) and stearate (18:0) respectively. In addition to saturated fatty acids, plants also produce a large amount of unsaturated fatty acids such as 16:1, 16:2, 16:3, 18:1, 18:2, and 18:3. Stearoyl-ACP desaturase (a delta9 desaturase) is ubiquitous to plants. It introduces the first double bond to stearoyl-ACP in generating oleoyl-ACP (18:1-ACP) which gives rise to oleate (18:1), the most common mono-unsaturated fatty acid. After free oleate and palmitate have been incorporated into lipids, additional double bounds are inserted to give rise to 16:1, 16:2, 16:3, 18:2, and 18:3 unsaturated fatty acids (glycolipid desaturation, phospholipid desaturation).

Reactions in order:
1. a stearoyl-[acp] + 2 reduced ferredoxin [iron-sulfur] cluster + dioxygen + 2 H+ => an oleoyl-[acp] + 2 oxidized ferredoxin [iron-sulfur] cluster + 2 H2O (EC 1.14.19.2; RXN-7903)
   enzyme: stearoyl-[acyl-carrier-protein] 9-desaturase, encoded by MELO3C008413.2, MELO3C010739.2, MELO3C008681.2
2. an oleoyl-[acp] + H2O => a soluble [acyl-carrier protein] + oleate + H+ (EC 3.1.2.14; 3.1.2.14-RXN)
   enzyme: Oleoyl-[acyl-carrier-protein] hydrolase, encoded by MELO3C005331.2, MELO3C021059.2, MELO3C029256.2, MELO3C025309.2, MELO3C002373.2, MELO3C004540.2
3. oleate + coenzyme A + ATP => oleoyl-CoA + AMP + diphosphate (EC 6.2.1.3; RXN-9644)
   enzyme: acyl-CoA synthetase, encoded by MELO3C010479.2, MELO3C016290.2, MELO3C005749.2, MELO3C024187.2, MELO3C021941.2, MELO3C012928.2, MELO3C006545.2

Genes (16): MELO3C008413.2, MELO3C010739.2, MELO3C008681.2, MELO3C005331.2, MELO3C021059.2, MELO3C029256.2, MELO3C025309.2, MELO3C002373.2, MELO3C004540.2, MELO3C010479.2, MELO3C016290.2, MELO3C005749.2, MELO3C024187.2, MELO3C021941.2, MELO3C012928.2, MELO3C006545.2
